Organism: Martinezella hainanensis. Proteins placed by automatic annotation (unreviewed entries).

Sub-pathway: D-alanine from L-alanine
Step 1 of 1: alanine racemase (EC 5.1.1.1). Genes: GA0061100_102257 (A0A1C3UHN6), GA0061100_11234 (A0A1C3W622)
  L-alanine = D-alanine [RHEA:20249]

Pathway: D-alanine biosynthesis (amino-acid biosynthesis) in Martinezella hainanensis.
